Glycolysis in Drosophila ananassae

Class: Carbohydrate degradation. Proteins placed by automatic annotation (unreviewed entries).

Sub-pathway: D-glyceraldehyde 3-phosphate and glycerone phosphate from D-glucose
Step 1 of 4: hexokinase (EC 2.7.1.1); glucokinase (EC 2.7.1.2). Genes: Dana\GF20735 (GF20735, B3N1M6)
  D-glucose + ATP = D-glucose 6-phosphate + ADP + H(+) [RHEA:17825]
  a D-hexose + ATP = a D-hexose 6-phosphate + ADP + H(+) [RHEA:22740]
  D-fructose + ATP = D-fructose 6-phosphate + ADP + H(+) [RHEA:16125]
Step 1 of 4: hexokinase (EC 2.7.1.1); glucokinase (EC 2.7.1.2); mannokinase (EC 2.7.1.7). Genes: Dana\GF12622 (GF12622, B3MGJ9), Dana\GF22320 (GF22320, B3MW58), Dana\GF20727 (GF20727, B3N1M7)
  D-glucose + ATP = D-glucose 6-phosphate + ADP + H(+) [RHEA:17825]
  a D-hexose + ATP = a D-hexose 6-phosphate + ADP + H(+) [RHEA:22740]
  D-fructose + ATP = D-fructose 6-phosphate + ADP + H(+) [RHEA:16125]
  D-mannose + ATP = D-mannose 6-phosphate + ADP + H(+) [RHEA:11028]
Step 2 of 4: glucose-6-phosphate isomerase (EC 5.3.1.9). Genes: Dana\GF12560 (GF12560, B3MFD0), Pgi (C1K3T1)
  alpha-D-glucose 6-phosphate = beta-D-fructose 6-phosphate [RHEA:11816]
Step 3 of 4: 6-phosphofructokinase (EC 2.7.1.11). Genes: Dana\GF12020 (GF12020, B3MD09)
  beta-D-fructose 6-phosphate + ATP = beta-D-fructose 1,6-bisphosphate + ADP + H(+) [RHEA:16109]
Step 4 of 4: fructose-bisphosphate aldolase (EC 4.1.2.13). Genes: Dana\GF16038 (GF16038, B3M1S3), Dana\GF20732 (GF20732, B3N1M2)
  beta-D-fructose 1,6-bisphosphate = D-glyceraldehyde 3-phosphate + dihydroxyacetone phosphate [RHEA:14729]

Sub-pathway: D-glyceraldehyde 3-phosphate from glycerone phosphate
Step 1 of 1: triose-phosphate isomerase (EC 5.3.1.1). Genes: Dana\GF16201 (GF16201, B3LZC2)
  D-glyceraldehyde 3-phosphate = dihydroxyacetone phosphate [RHEA:18585]

Sub-pathway: pyruvate from D-glyceraldehyde 3-phosphate
Step 1 of 5: glyceraldehyde-3-phosphate dehydrogenase (phosphorylating) (EC 1.2.1.12); glyceraldehyde-3-phosphate dehydrogenase (NAD(P)(+)) (phosphorylating) (EC 1.2.1.59). Genes: Dana\GF17051 (GF17051, B3M2N5), Dana\GF13438 (GF13438, B3MD85)
  D-glyceraldehyde 3-phosphate + phosphate + NAD(+) = (2R)-3-phospho-glyceroyl phosphate + NADH + H(+) [RHEA:10300]
Step 2 of 5: phosphoglycerate kinase (EC 2.7.2.3). Genes: Dana\GF13876 (GF13876, B3N198), Dana\GF13875 (GF13875, B3N1A0)
  (2R)-3-phosphoglycerate + ATP = (2R)-3-phospho-glyceroyl phosphate + ADP [RHEA:14801]
Step 5 of 5: pyruvate kinase (EC 2.7.1.40). Genes: Dana\GF18439 (GF18439, B3M213), Dana\GF19944 (GF19944, B3M214), Dana\GF14982 (GF14982, B3ML98)
  pyruvate + ATP = phosphoenolpyruvate + ADP + H(+) [RHEA:18157]

Not placed at a step:
Other members. Genes: Dana\GF15876 (GF15876, B3MKE9)
